# Sphingolipid metabolism - Prevotella jejuni
KEGG pathway pje00600
Organism: Prevotella jejuni (Prokaryotes > Bacteria > Bacteroidota > Prevotella)
Derived from the reference map by orthology, which does not show that the pathway is active here.
Class: Metabolism > Lipid metabolism

Reactions
* Palmitoyl-CoA => 3-Dehydrosphinganine. Palmitoyl-CoA + L-Serine <=> 3-Dehydrosphinganine + CoA + CO2 (R01281, EC 2.3.1.50). Catalysed by serine palmitoyltransferase: CRM71_04460.
* 3-Dehydrosphinganine => Oxidized ceramide. 3-Dehydrosphinganine + Acyl-CoA <=> Oxidized ceramide + CoA (R13552, EC 2.3.1.-). Catalysed by bacterial ceramide synthase: CRM71_00115.
* Oxidized ceramide <=> Dihydroceramide (R13564, EC 1.-.-.-). Catalysed by ceramide reductase: CRM71_08360.
* Digalactosylceramide => Galactosylceramide. Digalactosylceramide + H2O <=> Galactosylceramide + D-Galactose (R04019, EC 3.2.1.22). Catalysed by alpha-galactosidase: CRM71_07730.
* Lactosylceramide => Glucosylceramide. Lactosylceramide + H2O <=> Glucosylceramide + D-Galactose (R03355, EC 3.2.1.23). Catalysed by beta-galactosidase: CRM71_05965, CRM71_11325, CRM71_13890, CRM71_14140.
* Gangliotriaosylceramide-II3 sulfate => Lactosylceramide sulfate. Gangliotriaosylceramide-II3 sulfate + H2O <=> Lactosylceramide sulfate + N-Acetyl-D-galactosamine (R12963, EC 3.2.1.52). Catalysed by hexosaminidase: CRM71_02445, CRM71_12515, CRM71_15515.
* GM4 => Galactosylceramide. Galactosylceramide + N-Acetylneuraminate <=> GM4 + H2O (R04018, EC 3.2.1.18). Catalysed by sialidase-1: CRM71_09460, CRM71_13930.
* Globoside => alpha-D-Galactosyl-(1->4)-beta-D-galactosyl-(1->4)-beta-D-glucosyl-(1<->1)-ceramide. alpha-D-Galactosyl-(1->4)-beta-D-galactosyl-(1->4)-beta-D-glucosyl-(1<->1)-ceramide + N-Acetyl-D-galactosamine <=> Globoside + H2O (R04184, EC 3.2.1.52). Catalysed by hexosaminidase: CRM71_02445, CRM71_12515, CRM71_15515.
* alpha-D-Galactosyl-(1->4)-beta-D-galactosyl-(1->4)-beta-D-glucosyl-(1<->1)-ceramide => Lactosylceramide. alpha-D-Galactosyl-(1->4)-beta-D-galactosyl-(1->4)-beta-D-glucosyl-(1<->1)-ceramide + H2O <=> D-Galactose + Lactosylceramide (R03618, EC 3.2.1.22). Catalysed by alpha-galactosidase: CRM71_07730.
* N-Acetyl-D-galactosaminyl-(N-acetylneuraminyl)-D-galactosyl-D-glucosylceramide => GM3. N-Acetyl-D-galactosaminyl-(N-acetylneuraminyl)-D-galactosyl-D-glucosylceramide + H2O <=> GM3 + N-Acetyl-D-galactosamine (R04586, EC 3.2.1.52). Catalysed by hexosaminidase: CRM71_02445, CRM71_12515, CRM71_15515.
* GM3 => Lactosylceramide. Lactosylceramide + N-Acetylneuraminate <=> GM3 + H2O (R03491, EC 3.2.1.18). Catalysed by sialidase-1: CRM71_09460, CRM71_13930.
* GA2 => Lactosylceramide. GA2 + H2O <=> Lactosylceramide + N-Acetyl-D-galactosamine (R03492, EC 3.2.1.52). Catalysed by hexosaminidase: CRM71_02445, CRM71_12515, CRM71_15515.
